A KEGG organism pathway
Organism: Vicugna pacos (alpaca) (Eukaryotes > Animals > Mammals > Artiodactyla)
The steps and any description are KEGG's general ones. This genome's genes are matched to them by orthology.

## Interactions and regulation (reference wiring, genes placed by orthology)
CDH1 activates CTNNB1.
CTNNB1 is linked to CTNNA3/CTNNA1/CTNNA2 and ARHGAP10 (relation type not given).
ARHGAP10 activates ACTG1 group (ACTG1, ACTB, 102527650 [ACTB_G1], 102532595 [ACTB_G1], 102535408 [ACTB_G1], 102535619 [ACTB_G1], 102541205 [ACTB_G1], 107032833 [ACTB_G1]).
CBL ubiquitinates MET.
MET phosphorylates GAB1.
GAB1 activates PIK3R1 group (PIK3R1, PIK3R3, PIK3R2, PIK3CD, PIK3CB, PIK3CA) and CRKL/CRK.
PIK3R1 group activates CDC42.
CDC42 activates WASL.
WASL activates ACTR2 group (ACTR2, ACTR3B, ACTR3, ARPC5, ARPC5L, ARPC4, ARPC3, ARPC1A, ARPC1B, ARPC2).
ACTR2 group activates ACTG1 group.
CRKL/CRK activates DOCK1.
DOCK1 activates RAC1.
RAC1 activates WASF1/WASF2.
WASF1/WASF2 activates ACTR2 group.
SRC activates CTTN/HCLS1 and PTK2.
CTTN/HCLS1 activates DNM3/DNM1/DNM2.
PTK2 activates BCAR1.
BCAR1 phosphorylates PXN/102532940 [PXN].
PXN/102532940 [PXN] activates ACTG1 group.
FN1 activates ITGA5/ITGB1.
ITGA5/ITGB1 activates ILK.
ILK phosphorylates PXN/102532940 [PXN].
ARHGEF26 activates RHOG/102544744 [RHOG].
RHOG/102544744 [RHOG] activates ELMO1/ELMO2/ELMO3.
ELMO1/ELMO2/ELMO3 activates DOCK1.
RHOA activates ACTG1 group.
VCL activates ACTG1 group.

## Genes
PIK3CD (102524821): phosphatidylinositol 4,5-bisphosphate 3-kinase catalytic subunit delta isoform [K00922; EC 2.7.1.153]
PIK3CB (102540289): phosphatidylinositol 4,5-bisphosphate 3-kinase catalytic subunit beta isoform [K00922; EC 2.7.1.153]
PIK3CA (102543068): phosphatidylinositol 4,5-bisphosphate 3-kinase catalytic subunit alpha isoform [K00922; EC 2.7.1.153]
DNM3 (102534531): dynamin-3 isoform X7 [K01528; EC 3.6.5.5]
DNM1 (102542382): LOW QUALITY PROTEIN: dynamin-1 [K01528; EC 3.6.5.5]
CTNNB1 (102544568): catenin beta-1 [K02105]
PIK3R1 (102532395): phosphatidylinositol 3-kinase regulatory subunit alpha isoform X1 [K02649]
PIK3R3 (102536225): phosphoinositide-3-kinase regulatory subunit alpha/beta/delta [K02649]
PIK3R2 (102536302): phosphatidylinositol 3-kinase regulatory subunit beta [K02649]
RAC1 (102543993): ras-related C3 botulinum toxin substrate 1 isoform X1 [K04392]
CDC42 (102530757): cell division control protein 42 homolog isoform X1 [K04393]
CRKL (102533491): crk-like protein [K04438]
CRK (102539935): adapter molecule crk isoform X1 [K04438]
RHOA (102534196): transforming protein RhoA [K04513]
CLTA (102538334): clathrin light chain A isoform X1 [K04644]
CLTB (102533458): clathrin light chain B [K04645]
CLTC (102540304): clathrin heavy chain 1 isoform X2 [K04646]
CBL (102534267): E3 ubiquitin-protein ligase CBL [K04707; EC 2.3.2.27]
MET (102538354): hepatocyte growth factor receptor isoform X3 [K05099; EC 2.7.10.1]
CDH1 (102539658): cadherin 1, type 1, E-cadherin [K05689]
CTNNA3 (102526846): catenin alpha-3 isoform X1 [K05691]
CTNNA1 (102530449): catenin alpha-1 [K05691]
CTNNA2 (102541461): catenin alpha-2 [K05691]
ACTG1 (102526754): actin, cytoplasmic 2 [K05692]
102527650: actin, cytoplasmic 1-like [K05692]
102532595: actin, cytoplasmic 1-like [K05692]
ACTB (102534524): actin, cytoplasmic 1 [K05692]
102535408: actin, cytoplasmic 1-like [K05692]
102535619: actin, cytoplasmic 1-like [K05692]
102541205: actin, cytoplasmic 1-like [K05692]
107032833: actin, cytoplasmic 1-like [K05692]
VCL (102540460): vinculin isoform X3 [K05700]
SRC (102526522): proto-oncogene tyrosine-protein kinase Src isoform X2 [K05704; EC 2.7.10.2]
FN1 (102530383): fibronectin isoform X1 [K05717]
ITGB1 (102541402): integrin beta-1 isoform X2 [K05719]
PTK2 (102530388): focal adhesion kinase 1 isoform X1 [K05725; EC 2.7.10.2]
BCAR1 (102533924): breast cancer anti-estrogen resistance 1 [K05726]
WASF2 (102533775): wiskott-Aldrich syndrome protein family member 2 [K05748]
WASF1 (102534601): wiskott-Aldrich syndrome protein family member 1 isoform X3 [K05753]
ARPC5 (102524705): actin-related protein 2/3 complex subunit 5 [K05754]
ARPC5L (102533014): actin-related protein 2/3 complex subunit 5-like protein [K05754]
ARPC4 (102544243): actin-related protein 2/3 complex subunit 4 [K05755]
ARPC3 (102536822): actin-related protein 2/3 complex subunit 3 [K05756]
ARPC1A (102528792): actin-related protein 2/3 complex subunit 1A [K05757]
ARPC1B (102529051): actin-related protein 2/3 complex subunit 1B [K05757]
ARPC2 (102540824): actin-related protein 2/3 complex subunit 2 [K05758]
102532940: paxillin [K05760]
PXN (102545715): paxillin [K05760]
CTTN (102542003): src substrate cortactin isoform X1 [K06106]
HCLS1 (102542946): hematopoietic lineage cell-specific protein isoform X2 [K06106]
ILK (102537970): integrin-linked protein kinase isoform X1 [K06272; EC 2.7.11.1]
CAV1 (102537727): caveolin 1 [K06278]
SHC1 (102526482): SHC-transforming protein 1 isoform X1 [K06279]
ITGA5 (102529838): integrin alpha-5 [K06484]
RHOG (102539730): rho-related GTP-binding protein RhoG [K07863]
102544744: rho-related GTP-binding protein RhoG-like [K07863]
GAB1 (102529162): LOW QUALITY PROTEIN: GRB2-associated-binding protein 1 [K09593]
ELMO1 (102531681): engulfment and cell motility protein 1 isoform X4 [K12366]
CAV2 (102537479): caveolin 2 [K12958]
CAV3 (102531139): caveolin 3 [K12959]
DOCK1 (102540401): dedicator of cytokinesis protein 1 [K13708]
MAD2L2 (102531730): mitotic spindle assembly checkpoint protein MAD2B [K13728]
ARHGAP10 (102533596): Rho GTPase-activating protein 10 [K13736]
SEPTIN1 (102536956): septin 1 [K13737]
CD2AP (102529286): CD2-associated protein isoform X1 [K13738]
ARHGEF26 (102541360): rho guanine nucleotide exchange factor 26 [K13744]
SEPTIN9 (102534799): septin-9 [K16938]
SEPTIN12 (102539243): septin-12 [K16938]
SEPTIN3 (102540976): neuronal-specific septin-3 isoform X1 [K16938]
SEPTIN11 (102529607): septin-11 isoform X5 [K16939]
SEPTIN8 (102540511): septin-8 isoform X1 [K16939]
SEPTIN6 (102545973): septin-6 isoform X1 [K16939]
SEPTIN2 (102542326): septin-2 [K16942]
ACTR2 (102537115): actin-related protein 2 isoform X2 [K17260]
SHC2 (102526634): SHC-transforming protein 2 isoform X1 [K17447]
SHC3 (102541852): SHC-transforming protein 3 [K17448]
SHC4 (102528702): SHC-transforming protein 4 [K17449]
ACTR3B (102533937): actin-related protein 3B isoform X4 [K18584]
ACTR3 (102536520): actin-related protein 3 [K18584]
ELMO2 (102525524): engulfment and cell motility protein 2 isoform X1 [K18985]
ELMO3 (102527914): engulfment and cell motility protein 3 [K19241]
DNM2 (102540236): dynamin-2 isoform X1 [K23484; EC 3.6.5.5]
WASL (102532829): neural Wiskott-Aldrich syndrome protein isoform X1 [K23612]

Name of this pathway: Bacterial invasion of epithelial cells - Vicugna pacos (alpaca)
KEGG pathway vpc05100
Class: Human Diseases > Infectious disease: bacterial
